7,8-dihydroneopterin triphosphate biosynthesis in Halobacillus mangrovi

Class: Cofactor biosynthesis. Proteins placed by automatic annotation (unreviewed entries).

Sub-pathway: 7,8-dihydroneopterin triphosphate from GTP
Step 1 of 1: GTP cyclohydrolase I (EC 3.5.4.16). Genes: folE2 (HM131_11230, A0A1W5ZVR3)
  GTP + H2O = 7,8-dihydroneopterin 3'-triphosphate + formate + H(+) [RHEA:17473]
